Lipoic acid metabolism - Brucella inopinata
KEGG pathway bio00785
Organism: Brucella inopinata (Prokaryotes > Bacteria > Alphaproteobacteria > Brucella)
The steps and any description are KEGG's general ones. This genome's genes are matched to them by orthology.
Class: Metabolism > Metabolism of cofactors and vitamins

[Pyruvate oxidation, pyruvate => acetyl-CoA (module M00307, complete in this genome)]
Step 1: Pyruvate + Thiamin diphosphate => 2-(alpha-Hydroxyethyl)thiamine diphosphate. Pyruvate + Thiamin diphosphate <=> 2-(alpha-Hydroxyethyl)thiamine diphosphate + CO2 (R00014, EC 1.2.4.1). Catalysed by pyruvate dehydrogenase E1 component subunit alpha: BR141012304_11728; pyruvate dehydrogenase E1 component subunit beta: BR141012304_11727.
Step 2: 2-(alpha-Hydroxyethyl)thiamine diphosphate + Enzyme N6-(lipoyl)lysine <=> [Dihydrolipoyllysine-residue acetyltransferase] S-acetyldihydrolipoyllysine + Thiamin diphosphate (R03270, EC 1.2.4.1). Catalysed by pyruvate dehydrogenase E1 component subunit alpha: BR141012304_11728; pyruvate dehydrogenase E1 component subunit beta: BR141012304_11727.
Step 3: [Dihydrolipoyllysine-residue acetyltransferase] S-acetyldihydrolipoyllysine => Acetyl-CoA + Enzyme N6-(dihydrolipoyl)lysine. Acetyl-CoA + Enzyme N6-(dihydrolipoyl)lysine <=> CoA + [Dihydrolipoyllysine-residue acetyltransferase] S-acetyldihydrolipoyllysine (R02569, EC 2.3.1.12). Catalysed by pyruvate dehydrogenase E2 component (dihydrolipoyllysine-residue acetyltransferase): BR141012304_11726, BR141012304_21012.
* Alternative to steps 1-3: Pyruvate => Acetyl-CoA. Pyruvate + CoA + NAD+ <=> Acetyl-CoA + CO2 + NADH + H+ (R00209, EC 1.2.1.104). Catalysed by pyruvate dehydrogenase E1 component subunit alpha: BR141012304_11728; pyruvate dehydrogenase E1 component subunit beta: BR141012304_11727; dihydrolipoyl dehydrogenase: BR141012304_10805, BR141012304_11725, BR141012304_20458; pyruvate dehydrogenase E2 component (dihydrolipoyllysine-residue acetyltransferase): BR141012304_11726, BR141012304_21012.
Step 4: Enzyme N6-(dihydrolipoyl)lysine <=> Enzyme N6-(lipoyl)lysine. Enzyme N6-(dihydrolipoyl)lysine + NAD+ <=> Enzyme N6-(lipoyl)lysine + NADH + H+ (R07618, EC 1.8.1.4). Catalysed by dihydrolipoyl dehydrogenase: BR141012304_10805, BR141012304_11725, BR141012304_20458.

[Lipoic acid biosynthesis, plants and bacteria, octanoyl-ACP => dihydrolipoyl-E2/H (module M00881, complete in this genome)]
Step 1: Octanoyl-[acp] => [Lipoyl-carrier protein E2]-N6-octanoyl-L-lysine. Octanoyl-[acp] + Lipoyl-carrier protein E2 <=> [Lipoyl-carrier protein E2]-N6-octanoyl-L-lysine + Acyl-carrier protein (R12427, EC 2.3.1.181). Catalysed by lipoyl(octanoyl) transferase: lipB (BR141012304_20440).
Step 2: [Lipoyl-carrier protein E2]-N6-octanoyl-L-lysine => Enzyme N6-(dihydrolipoyl)lysine. [Lipoyl-carrier protein E2]-N6-octanoyl-L-lysine + [Fe-S] cluster scaffold protein carrying a [4Fe-4S]2+ cluster + 2 S-Adenosyl-L-methionine + 2 Reduced [2Fe-2S] ferredoxin + 8 H+ <=> Enzyme N6-(dihydrolipoyl)lysine + [Fe-S] cluster scaffold protein + 2 Hydrogen sulfide + 4 Fe2+ + 2 L-Methionine + 2 5'-Deoxyadenosine + 2 Oxidized [2Fe-2S] ferredoxin (R12423, EC 2.8.1.8). Catalysed by lipoyl synthase: lipA (BR141012304_11724).
Step 3: From the substrate of step 1: Octanoyl-[acp] => [Glycine cleavage system H]-N6-octanoyl-L-lysine. Octanoyl-[acp] + Glycine cleavage system H <=> [Glycine cleavage system H]-N6-octanoyl-L-lysine + Acyl-carrier protein (R12428, EC 2.3.1.181). Catalysed by lipoyl(octanoyl) transferase: lipB.
Step 4: [Glycine cleavage system H]-N6-octanoyl-L-lysine => Dihydrolipoylprotein. [Glycine cleavage system H]-N6-octanoyl-L-lysine + [Fe-S] cluster scaffold protein carrying a [4Fe-4S]2+ cluster + 2 S-Adenosyl-L-methionine + 2 Reduced [2Fe-2S] ferredoxin + 8 H+ <=> Dihydrolipoylprotein + [Fe-S] cluster scaffold protein + 2 Hydrogen sulfide + 4 Fe2+ + 2 L-Methionine + 2 5'-Deoxyadenosine + 2 Oxidized [2Fe-2S] ferredoxin (R12424, EC 2.8.1.8). Catalysed by lipoyl synthase: lipA.

[Glycine cleavage system (module M00621, complete in this genome)]
Step 1: Glycine + Lipoylprotein <=> [Protein]-S8-aminomethyldihydrolipoyllysine + CO2 (R03425, EC 1.4.4.2). Catalysed by glycine cleavage system P protein (glycine dehydrogenase): gcvP (BR141012304_20537).
Step 2: [Protein]-S8-aminomethyldihydrolipoyllysine + Tetrahydrofolate <=> Dihydrolipoylprotein + 5,10-Methylenetetrahydrofolate + Ammonia (R04125, EC 2.1.2.10). Catalysed by glycine cleavage system T protein (aminomethyltransferase): BR141012304_20539.
Step 3: Dihydrolipoylprotein <=> Lipoylprotein. Dihydrolipoylprotein + NAD+ <=> Lipoylprotein + NADH + H+ (R03815, EC 1.8.1.4). Catalysed by dihydrolipoyl dehydrogenase: BR141012304_10805, BR141012304_11725, BR141012304_20458.
Step 4: From the substrate of step 2: Glycine + Tetrahydrofolate => Ammonia + 5,10-Methylenetetrahydrofolate. Glycine + Tetrahydrofolate + NAD+ <=> 5,10-Methylenetetrahydrofolate + Ammonia + CO2 + NADH + H+ (R01221, EC 1.4.1.27). Catalysed by glycine cleavage system P protein (glycine dehydrogenase): gcvP; dihydrolipoyl dehydrogenase: BR141012304_10805, BR141012304_11725, BR141012304_20458; glycine cleavage system T protein (aminomethyltransferase): BR141012304_20539; glycine cleavage system H protein: gcvH (BR141012304_20538).

[Further reactions]
* Links Enzyme N6-(dihydrolipoyl)lysine + 2-Methylpropanoyl-CoA and [Dihydrolipoyllysine-residue (2-methylpropanoyl)transferase] S-(2-methylpropanoyl)dihydrolipoyllysine. 2-Methylpropanoyl-CoA + Enzyme N6-(dihydrolipoyl)lysine <=> CoA + [Dihydrolipoyllysine-residue (2-methylpropanoyl)transferase] S-(2-methylpropanoyl)dihydrolipoyllysine (R02662, EC 2.3.1.168). Catalysed by 2-oxoisovalerate dehydrogenase E2 component (dihydrolipoyl transacylase): BR141012304_20457.
* Links Enzyme N6-(dihydrolipoyl)lysine + (S)-2-Methylbutanoyl-CoA and [Dihydrolipoyllysine-residue (2-methylpropanoyl)transferase] S-(2-methylbutanoyl)dihydrolipoyllysine. (S)-2-Methylbutanoyl-CoA + Enzyme N6-(dihydrolipoyl)lysine <=> CoA + [Dihydrolipoyllysine-residue (2-methylpropanoyl)transferase] S-(2-methylbutanoyl)dihydrolipoyllysine (R03174, EC 2.3.1.168). Catalysed by 2-oxoisovalerate dehydrogenase E2 component (dihydrolipoyl transacylase): BR141012304_20457.
* Links Enzyme N6-(dihydrolipoyl)lysine + 3-Methylbutanoyl-CoA and [Dihydrolipoyllysine-residue (2-methylpropanoyl)transferase] S-(3-methylbutanoyl)dihydrolipoyllysine. 3-Methylbutanoyl-CoA + Enzyme N6-(dihydrolipoyl)lysine <=> CoA + [Dihydrolipoyllysine-residue (2-methylpropanoyl)transferase] S-(3-methylbutanoyl)dihydrolipoyllysine (R04097, EC 2.3.1.168). Catalysed by 2-oxoisovalerate dehydrogenase E2 component (dihydrolipoyl transacylase): BR141012304_20457.
* 2-Oxoglutarate + Thiamin diphosphate => 3-Carboxy-1-hydroxypropyl-ThPP. 2-Oxoglutarate + Thiamin diphosphate <=> 3-Carboxy-1-hydroxypropyl-ThPP + CO2 (R00621, EC 1.2.4.2). Catalysed by 2-oxoglutarate dehydrogenase E1 component: sucA (BR141012304_10800).
* 3-Carboxy-1-hydroxypropyl-ThPP + Enzyme N6-(lipoyl)lysine <=> [Dihydrolipoyllysine-residue succinyltransferase] S-succinyldihydrolipoyllysine + Thiamin diphosphate (R03316, EC 1.2.4.2). Catalysed by 2-oxoglutarate dehydrogenase E1 component: sucA.
* Links Thiamin diphosphate + 3-Methyl-2-oxobutanoic acid and 2-Methyl-1-hydroxypropyl-ThPP. 3-Methyl-2-oxobutanoic acid + Thiamin diphosphate <=> 2-Methyl-1-hydroxypropyl-ThPP + CO2 (R07599, EC 1.2.4.4). Catalysed by 2-oxoisovalerate dehydrogenase E1 component subunit alpha: BR141012304_20455; 2-oxoisovalerate dehydrogenase E1 component subunit beta: BR141012304_20456; 2-oxoisovalerate dehydrogenase E1 component: BR141012304_21011.
* Links 2-Methyl-1-hydroxypropyl-ThPP + Enzyme N6-(lipoyl)lysine and Thiamin diphosphate + [Dihydrolipoyllysine-residue (2-methylpropanoyl)transferase] S-(2-methylpropanoyl)dihydrolipoyllysine. 2-Methyl-1-hydroxypropyl-ThPP + Enzyme N6-(lipoyl)lysine <=> [Dihydrolipoyllysine-residue (2-methylpropanoyl)transferase] S-(2-methylpropanoyl)dihydrolipoyllysine + Thiamin diphosphate (R07600, EC 1.2.4.4). Catalysed by 2-oxoisovalerate dehydrogenase E1 component subunit alpha: BR141012304_20455; 2-oxoisovalerate dehydrogenase E1 component subunit beta: BR141012304_20456; 2-oxoisovalerate dehydrogenase E1 component: BR141012304_21011.
* Links Thiamin diphosphate + 4-Methyl-2-oxopentanoate and 3-Methyl-1-hydroxybutyl-ThPP. 4-Methyl-2-oxopentanoate + Thiamin diphosphate <=> 3-Methyl-1-hydroxybutyl-ThPP + CO2 (R07601, EC 1.2.4.4). Catalysed by 2-oxoisovalerate dehydrogenase E1 component subunit alpha: BR141012304_20455; 2-oxoisovalerate dehydrogenase E1 component subunit beta: BR141012304_20456; 2-oxoisovalerate dehydrogenase E1 component: BR141012304_21011.
* Links 3-Methyl-1-hydroxybutyl-ThPP + Enzyme N6-(lipoyl)lysine and Thiamin diphosphate + [Dihydrolipoyllysine-residue (2-methylpropanoyl)transferase] S-(3-methylbutanoyl)dihydrolipoyllysine. 3-Methyl-1-hydroxybutyl-ThPP + Enzyme N6-(lipoyl)lysine <=> [Dihydrolipoyllysine-residue (2-methylpropanoyl)transferase] S-(3-methylbutanoyl)dihydrolipoyllysine + Thiamin diphosphate (R07602, EC 1.2.4.4). Catalysed by 2-oxoisovalerate dehydrogenase E1 component subunit alpha: BR141012304_20455; 2-oxoisovalerate dehydrogenase E1 component subunit beta: BR141012304_20456; 2-oxoisovalerate dehydrogenase E1 component: BR141012304_21011.
* Links Thiamin diphosphate + (S)-3-Methyl-2-oxopentanoic acid and 2-Methyl-1-hydroxybutyl-ThPP. (S)-3-Methyl-2-oxopentanoic acid + Thiamin diphosphate <=> 2-Methyl-1-hydroxybutyl-ThPP + CO2 (R07603, EC 1.2.4.4). Catalysed by 2-oxoisovalerate dehydrogenase E1 component subunit alpha: BR141012304_20455; 2-oxoisovalerate dehydrogenase E1 component subunit beta: BR141012304_20456; 2-oxoisovalerate dehydrogenase E1 component: BR141012304_21011.
* Links 2-Methyl-1-hydroxybutyl-ThPP + Enzyme N6-(lipoyl)lysine and Thiamin diphosphate + [Dihydrolipoyllysine-residue (2-methylpropanoyl)transferase] S-(2-methylbutanoyl)dihydrolipoyllysine. 2-Methyl-1-hydroxybutyl-ThPP + Enzyme N6-(lipoyl)lysine <=> [Dihydrolipoyllysine-residue (2-methylpropanoyl)transferase] S-(2-methylbutanoyl)dihydrolipoyllysine + Thiamin diphosphate (R07604, EC 1.2.4.4). Catalysed by 2-oxoisovalerate dehydrogenase E1 component subunit alpha: BR141012304_20455; 2-oxoisovalerate dehydrogenase E1 component subunit beta: BR141012304_20456; 2-oxoisovalerate dehydrogenase E1 component: BR141012304_21011.
* [Dihydrolipoyllysine-residue succinyltransferase] S-glutaryldihydrolipoyllysine => Enzyme N6-(dihydrolipoyl)lysine + Glutaryl-CoA. Glutaryl-CoA + Enzyme N6-(dihydrolipoyl)lysine <=> CoA + [Dihydrolipoyllysine-residue succinyltransferase] S-glutaryldihydrolipoyllysine (R02571, EC 2.3.1.61). Catalysed by 2-oxoglutarate dehydrogenase E2 component (dihydrolipoamide succinyltransferase): BR141012304_10801.
* [Dihydrolipoyllysine-residue succinyltransferase] S-succinyldihydrolipoyllysine => Succinyl-CoA + Enzyme N6-(dihydrolipoyl)lysine. Succinyl-CoA + Enzyme N6-(dihydrolipoyl)lysine <=> CoA + [Dihydrolipoyllysine-residue succinyltransferase] S-succinyldihydrolipoyllysine (R02570, EC 2.3.1.61). Catalysed by 2-oxoglutarate dehydrogenase E2 component (dihydrolipoamide succinyltransferase): BR141012304_10801.

[Modules complete in this genome]
* Glycine cleavage system (M00621)
* Pyruvate oxidation, pyruvate => acetyl-CoA (M00307)
* Lipoic acid biosynthesis, plants and bacteria, octanoyl-ACP => dihydrolipoyl-E2/H (M00881)
